EMBL GEMs Raineyella antarctica LZ 22: Transport, Inner Membrane
Organism: Raineyella antarctica LZ 22
98 reactions and 44 genes.
The model file names no subsystems; reactions are grouped by the subsystem or pathway that their identifiers have in BiGG, VMH, KEGG or MetaCyc, so a group may be only a fragment of its pathway.

reaction | equation | compartment | EC | gene rule | PMID
12DGR120tipp: 1,2 diacylglycerol transport via flipping (periplasm to cytoplasm, n-C12:0) | 1,2-Diacyl-sn-glycerol (didodecanoyl, n-C12:0) [periplasm] => 1,2-Diacyl-sn-glycerol (didodecanoyl, n-C12:0) [cytosol] | several | - | - | -
12DGR140tipp: 1,2 diacylglycerol transport via flipping (periplasm to cytoplasm, n-C14:0) | 1,2-Diacyl-sn-glycerol (ditetradecanoyl, n-C14:0) [periplasm] => 1,2-Diacyl-sn-glycerol (ditetradecanoyl, n-C14:0) [cytosol] | several | - | - | -
12DGR141tipp: 1,2 diacylglycerol transport via flipping (periplasm to cytoplasm, n-C14:1) | 1,2-Diacyl-sn-glycerol (ditetradec-7-enoyl, n-C14:1) [periplasm] => 1,2-Diacyl-sn-glycerol (ditetradec-7-enoyl, n-C14:1) [cytosol] | several | - | - | -
12DGR161tipp: 1,2 diacylglycerol transport via flipping (periplasm to cytoplasm, n-C16:1) | 1,2-Diacyl-sn-glycerol (dihexadec-9-enoyl, n-C16:1) [periplasm] => 1,2-Diacyl-sn-glycerol (dihexadec-9-enoyl, n-C16:1) [cytosol] | several | - | - | -
2AGPE120tipp: 2-Acyl-sn-glycero-3-phosphoethanolamine (n-C12:0) transporter via facilitated diffusion (periplasm) | 2-Acyl-sn-glycero-3-phosphoethanolamine (n-C12:0) [periplasm] => 2-Acyl-sn-glycero-3-phosphoethanolamine (n-C12:0) [cytosol] | several | - | - | -
2AGPE140tipp: 2-Acyl-sn-glycero-3-phosphoethanolamine (n-C14:0) transporter via facilitated diffusion (periplasm) | 2-Acyl-sn-glycero-3-phosphoethanolamine (n-C14:0) [periplasm] => 2-Acyl-sn-glycero-3-phosphoethanolamine (n-C14:0) [cytosol] | several | - | - | -
2AGPE141tipp: 2-Acyl-sn-glycero-3-phosphoethanolamine (n-C14:1) transporter via facilitated diffusion (periplasm) | 2-Acyl-sn-glycero-3-phosphoethanolamine (n-C14:1) [periplasm] => 2-Acyl-sn-glycero-3-phosphoethanolamine (n-C14:1) [cytosol] | several | - | - | -
2AGPE160tipp: 2-Acyl-sn-glycero-3-phosphoethanolamine (n-C16:0) transporter via facilitated diffusion (periplasm) | 2-Acyl-sn-glycero-3-phosphoethanolamine (n-C16:0) [periplasm] => 2-Acyl-sn-glycero-3-phosphoethanolamine (n-C16:0) [cytosol] | several | - | - | -
2AGPE161tipp: 2-Acyl-sn-glycero-3-phosphoethanolamine (n-C16:1) transporter via facilitated diffusion (periplasm) | 2-Acyl-sn-glycero-3-phosphoethanolamine (n-C16:1) [periplasm] => 2-Acyl-sn-glycero-3-phosphoethanolamine (n-C16:1) [cytosol] | several | - | - | -
2AGPE180tipp: 2-Acyl-sn-glycero-3-phosphoethanolamine (n-C18:0) transporter via facilitated diffusion (periplasm) | 2-Acyl-sn-glycero-3-phosphoethanolamine (n-C18:0) [periplasm] => 2-Acyl-sn-glycero-3-phosphoethanolamine (n-C18:0) [cytosol] | several | - | - | -
2AGPE181tipp: 2-Acyl-sn-glycero-3-phosphoethanolamine (n-C18:1) transporter via facilitated diffusion (periplasm) | 2-Acyl-sn-glycero-3-phosphoethanolamine (n-C18:1) [periplasm] => 2-Acyl-sn-glycero-3-phosphoethanolamine (n-C18:1) [cytosol] | several | - | - | -
2AGPG120tipp: 2-Acyl-sn-glycero-3-phosphoglycerol (n-C12:0) transporter via facilitated diffusion (periplasm) | 2-Acyl-sn-glycero-3-phosphoglycerol (n-C12:0) [periplasm] => 2-Acyl-sn-glycero-3-phosphoglycerol (n-C12:0) [cytosol] | several | - | - | -
2AGPG140tipp: 2-Acyl-sn-glycero-3-phosphoglycerol (n-C14:0) transporter via facilitated diffusion (periplasm) | 2-Acyl-sn-glycero-3-phosphoglycerol (n-C14:0) [periplasm] => 2-Acyl-sn-glycero-3-phosphoglycerol (n-C14:0) [cytosol] | several | - | - | -
2AGPG141tipp: 2-Acyl-sn-glycero-3-phosphoglycerol (n-C14:1) transporter via facilitated diffusion (periplasm) | 2-Acyl-sn-glycero-3-phosphoglycerol (n-C14:1) [periplasm] => 2-Acyl-sn-glycero-3-phosphoglycerol (n-C14:1) [cytosol] | several | - | - | -
2AGPG160tipp: 2-Acyl-sn-glycero-3-phosphoglycerol (n-C16:0) transporter via facilitated diffusion (periplasm) | 2-Acyl-sn-glycero-3-phosphoglycerol (n-C16:0) [periplasm] => 2-Acyl-sn-glycero-3-phosphoglycerol (n-C16:0) [cytosol] | several | - | - | -
2AGPG180tipp: 2-Acyl-sn-glycero-3-phosphoglycerol (n-C18:0) transporter via facilitated diffusion (periplasm) | 2-Acyl-sn-glycero-3-phosphoglycerol (n-C18:0) [periplasm] => 2-Acyl-sn-glycero-3-phosphoglycerol (n-C18:0) [cytosol] | several | - | - | -
3_4DHBZ1t_pp: 3,4DHBZ1t LPAREN pp RPAREN | H+ [periplasm] + 3,4-Dihydroxybenzoate [periplasm] <=> H+ [cytosol] + 3,4-Dihydroxybenzoate [cytosol] | several | - | WP_092605658.1 | -
4HOXPACt2pp: 4 hydroxyphenylacetate transport in via proton symport periplasm | H+ [periplasm] + 4-Hydroxyphenylacetate [periplasm] => H+ [cytosol] + 4-Hydroxyphenylacetate [cytosol] | several | - | WP_092605222.1 or WP_092606015.1 | -
5DGLCNt2rpp: 5-Dehydro-D-gluconate transport via proton symport, reversible (periplasm) | 5-Dehydro-D-gluconate [periplasm] + H+ [periplasm] <=> 5-Dehydro-D-gluconate [cytosol] + H+ [cytosol] | several | - | WP_092606409.1 | -
ACt4pp: Na+/Acetate symport (periplasm) | Acetate [periplasm] + Sodium [periplasm] <=> Acetate [cytosol] + Sodium [cytosol] | several | - | WP_092610803.1 | -
ALAALAabcpp: D-alanyl-D-alanine (DalaDala) transport via ABC system (periplasm) | ATP [cytosol] + H2O [cytosol] + D-Alanyl-D-alanine [periplasm] => ADP [cytosol] + D-Alanyl-D-alanine [cytosol] + H+ [cytosol] + Phosphate [cytosol] | several | - | WP_092605662.1 and WP_092605666.1 and WP_092606011.1 and WP_092609612.1 and WP_092610202.1 | -
ALAt2pp: L-alanine transport in via proton symport (periplasm) | L-Alanine [periplasm] + H+ [periplasm] => L-Alanine [cytosol] + H+ [cytosol] | several | - | WP_092612232.1 | -
ALAt4pp: L-alanine transport in via sodium symport (periplasm) | L-Alanine [periplasm] + Sodium [periplasm] => L-Alanine [cytosol] + Sodium [cytosol] | several | - | WP_092608942.1 | -
ARBt2rpp: L-arabinose transport via proton symport (periplasm) | L-Arabinose [periplasm] + H+ [periplasm] <=> L-Arabinose [cytosol] + H+ [cytosol] | several | - | WP_092610314.1 | -
ASO3t4pp: Arsenite transporter via sodium antiport (periplasm) | Arsenite [cytosol] + Sodium [periplasm] => Sodium [cytosol] + Arsenite [periplasm] | several | - | WP_092606459.1 | -
BALAt2pp: Beta-alanine transport in via proton symport (periplasm) | Beta-Alanine [periplasm] + H+ [periplasm] => Beta-Alanine [cytosol] + H+ [cytosol] | several | - | WP_092612232.1 | -
BZALCt2pp: Benzyl alcohol transport in via proton symport (periplasm) | H+ [periplasm] + Benzyl alcohol [periplasm] => H+ [cytosol] + Benzyl alcohol [cytosol] | several | - | - | -
BZt1pp: Benzoate transport in via proton symport (periplasm) | H+ [periplasm] + Benzoate [periplasm] => H+ [cytosol] + Benzoate [cytosol] | several | - | WP_092613519.1 | -
CA2abcpp: Calcium transport via ABC system (periplasm) | ATP [cytosol] + H2O [cytosol] + Calcium [periplasm] => ADP [cytosol] + Calcium [cytosol] + H+ [cytosol] + Phosphate [cytosol] | several | 3.6.3.8 | WP_092608773.1 | -
CGLYabcpp: L-Cysteinylglycine (Cys-Gly) transport via ABC system (periplasm) | ATP [cytosol] + H2O [cytosol] + Cys-Gly [periplasm] => ADP [cytosol] + Cys-Gly [cytosol] + H+ [cytosol] + Phosphate [cytosol] | several | - | WP_092605662.1 and WP_092605666.1 and WP_092606011.1 and WP_092609612.1 and WP_092610202.1 | -
CRNDt2rpp: D-carnitine outward transport (H+ antiport) | D-Carnitine [periplasm] + H+ [periplasm] <=> D-Carnitine [cytosol] + H+ [cytosol] | several | - | WP_092610088.1 | -
CRNt2rpp: L-carnitine outward transport (H+ antiport) | L-Carnitine [periplasm] + H+ [periplasm] <=> L-Carnitine [cytosol] + H+ [cytosol] | several | - | WP_092610088.1 | -
CUabcpp: Copper transport via ABC system (periplasm) | ATP [cytosol] + H2O [cytosol] + Cu2+ [periplasm] => ADP [cytosol] + Cu2+ [cytosol] + H+ [cytosol] + Phosphate [cytosol] | several | 3.6.3.4 | WP_092609873.1 and WP_092609876.1 and WP_092609879.1 | -
DALAt2pp: D-alanine transport in via proton symport (periplasm) | D-Alanine [periplasm] + H+ [periplasm] => D-Alanine [cytosol] + H+ [cytosol] | several | - | WP_092612232.1 | -
D_LACt2pp: D-lactate transport via proton symport (periplasm) | H+ [periplasm] + D-Lactate [periplasm] <=> H+ [cytosol] + D-Lactate [cytosol] | several | - | WP_092609895.1 | -
DSERt2pp: D-serine transport in via proton symport (periplasm) | H+ [periplasm] + D-Serine [periplasm] => H+ [cytosol] + D-Serine [cytosol] | several | - | WP_092612232.1 | -
FACOAL40t2pp: Fatty-acid--CoA ligase (butanoate transport via vectoral Co-A coupling) | ATP [cytosol] + CoA [cytosol] + Butyrate (n-C4:0) [periplasm] + H+ [periplasm] => AMP [cytosol] + Butanoyl-CoA [cytosol] + H+ [cytosol] + Diphosphate [cytosol] | several | - | WP_092613501.1 | -
FE2Gabcpp: Iron (II) transport via ABC system (GTP) (periplasm) | GTP [cytosol] + H2O [cytosol] + Fe2+ [periplasm] => Fe2+ [cytosol] + GDP [cytosol] + H+ [cytosol] + Phosphate [cytosol] | several | - | WP_092609268.1 | -
FE3Gabcpp: Iron (III) transport via ABC system (GTP) (periplasm) | GTP [cytosol] + H2O [cytosol] + Fe3+ [periplasm] => Fe3+ [cytosol] + GDP [cytosol] + H+ [cytosol] + Phosphate [cytosol] | several | - | WP_092609268.1 | -
FOAMtrpp: Formamide transport | Formamide [cytosol] <=> Formamide [periplasm] | several | - | - | -
FRUURt2rpp: D-fructuronate transport via proton symport, reversible (periplasm) | D-Fructuronate [periplasm] + H+ [periplasm] <=> D-Fructuronate [cytosol] + H+ [cytosol] | several | - | WP_092605638.1 | -
GALt2pp: D-galactose transport in via proton symport (periplasm) | D-Galactose [periplasm] + H+ [periplasm] => D-Galactose [cytosol] + H+ [cytosol] | several | - | WP_092610314.1 | -
GLCNt2rpp: D-gluconate transport via proton symport, reversible (periplasm) | D-Gluconate [periplasm] + H+ [periplasm] <=> D-Gluconate [cytosol] + H+ [cytosol] | several | - | WP_092605638.1 or WP_092606409.1 | -
GLCt2pp: D-glucose transport in via proton symport (periplasm) | D-Glucose [periplasm] + H+ [periplasm] => D-Glucose [cytosol] + H+ [cytosol] | several | - | WP_092610314.1 | -
GLYCLTt2rpp: Glycolate transport via proton symport, reversible (periplasm) | Glycolate [periplasm] + H+ [periplasm] <=> Glycolate [cytosol] + H+ [cytosol] | several | - | WP_092609895.1 | -
GLYCLTt4pp: Glycolate transport via sodium symport (periplasm) | Glycolate [periplasm] + Sodium [periplasm] => Glycolate [cytosol] + Sodium [cytosol] | several | - | WP_092610803.1 | -
GLYCtpp: Glycerol transport via channel (periplasm) | Glycerol [cytosol] <=> Glycerol [periplasm] | several | - | none (spontaneous) | -
GLYt2pp: Glycine transport in via proton symport (periplasm) | Glycine [periplasm] + H+ [periplasm] => Glycine [cytosol] + H+ [cytosol] | several | - | WP_092612232.1 | -
GLYt4pp: Glycine transport in via sodium symport (periplasm) | Glycine [periplasm] + Sodium [periplasm] => Glycine [cytosol] + Sodium [cytosol] | several | - | WP_092608942.1 | -
GTHRDabcpp: Reduced glutathione via ABC system (periplasm) | ATP [cytosol] + H2O [cytosol] + Reduced glutathione [periplasm] => ADP [cytosol] + Reduced glutathione [cytosol] + H+ [cytosol] + Phosphate [cytosol] | several | - | WP_092605662.1 and WP_092605664.1 and WP_092609606.1 and WP_092610202.1 | -
H2Otpp: H2O transport via diffusion (periplasm) | H2O [periplasm] <=> H2O [cytosol] | several | - | WP_092610607.1 (can also be spontaneous) | -
HEXt2rpp: Hexanoate transport via proton symport, reversible (periplasm) | H+ [periplasm] + Hexanoate (n-C6:0) [periplasm] <=> H+ [cytosol] + Hexanoate (n-C6:0) [cytosol] | several | - | - | -
INOSTt4pp: Na+/myo-inositol symporter (periplasm) | Myo-Inositol [periplasm] + Sodium [periplasm] => Myo-Inositol [cytosol] + Sodium [cytosol] | several | - | WP_092607876.1 | -
L_LACt2rpp: L-lactate reversible transport via proton symport (periplasm) | H+ [periplasm] + L-Lactate [periplasm] <=> H+ [cytosol] + L-Lactate [cytosol] | several | - | WP_092609895.1 | -
M_XYLtpp: XYLtpp | M-Xylene [periplasm] <=> M-Xylene [cytosol] | several | - | - | -
NH4t4pp: Ammonium transport out via K+ antiport (periplasm) | Potassium [cytosol] + Ammonium [periplasm] => Ammonium [cytosol] + Potassium [periplasm] | several | - | WP_092612896.1 | -
PA120abcpp: Phosphatidate transport via ABC system (n-C12:0, periplasm) | ATP [cytosol] + H2O [cytosol] + 1,2-didodecanoyl-sn-glycerol 3-phosphate [cytosol] => ADP [cytosol] + H+ [cytosol] + Phosphate [cytosol] + 1,2-didodecanoyl-sn-glycerol 3-phosphate [periplasm] | several | - | WP_092611419.1 | -
PA140abcpp: Phosphatidate transport via ABC system (n-C14:0, periplasm) | ATP [cytosol] + H2O [cytosol] + 1,2-ditetradecanoyl-sn-glycerol 3-phosphate [cytosol] => ADP [cytosol] + H+ [cytosol] + Phosphate [cytosol] + 1,2-ditetradecanoyl-sn-glycerol 3-phosphate [periplasm] | several | - | WP_092611419.1 | -
PA141abcpp: Phosphatidate transport via ABC system (n-C14:1, periplasm) | ATP [cytosol] + H2O [cytosol] + 1,2-ditetradec-7-enoyl-sn-glycerol 3-phosphate [cytosol] => ADP [cytosol] + H+ [cytosol] + Phosphate [cytosol] + 1,2-ditetradec-7-enoyl-sn-glycerol 3-phosphate [periplasm] | several | - | WP_092611419.1 | -
PA161abcpp: Phosphatidate transport via ABC system (n-C16:1, periplasm) | ATP [cytosol] + H2O [cytosol] + 1,2-dihexadec-9-enoyl-sn-glycerol 3-phosphate [cytosol] => ADP [cytosol] + H+ [cytosol] + Phosphate [cytosol] + 1,2-dihexadec-9-enoyl-sn-glycerol 3-phosphate [periplasm] | several | - | WP_092611419.1 | -
PACt3: Phenylacetic acid transport via sodium symport MSF | Sodium [periplasm] + Phenylacetic acid [periplasm] <=> Sodium [cytosol] + Phenylacetic acid [cytosol] | several | - | WP_092610803.1 | -
PE120abcpp: Phosphatidylethanolamine transport via ABC system (n-C12:0, periplasm) | ATP [cytosol] + H2O [cytosol] + Phosphatidylethanolamine (didodecanoyl, n-C12:0) [cytosol] => ADP [cytosol] + H+ [cytosol] + Phosphate [cytosol] + Phosphatidylethanolamine (didodecanoyl, n-C12:0) [periplasm] | several | - | WP_092606582.1 or WP_092611419.1 | -
PE140abcpp: Phosphatidylethanolamine transport via ABC system (n-C14:0, periplasm) | ATP [cytosol] + H2O [cytosol] + Phosphatidylethanolamine (ditetradecanoyl, n-C14:0) [cytosol] => ADP [cytosol] + H+ [cytosol] + Phosphate [cytosol] + Phosphatidylethanolamine (ditetradecanoyl, n-C14:0) [periplasm] | several | - | WP_092611419.1 | -
PE141abcpp: Phosphatidylethanolamine transport via ABC system (n-C14:1, periplasm) | ATP [cytosol] + H2O [cytosol] + Phosphatidylethanolamine (ditetradec-7-enoyl, n-C14:1) [cytosol] => ADP [cytosol] + H+ [cytosol] + Phosphate [cytosol] + Phosphatidylethanolamine (ditetradec-7-enoyl, n-C14:1) [periplasm] | several | - | WP_092611419.1 | -
PE160abcpp: Phosphatidylethanolamine transport via ABC system (n-C16:0, periplasm) | ATP [cytosol] + H2O [cytosol] + Phosphatidylethanolamine (dihexadecanoyl, n-C16:0) [cytosol] => ADP [cytosol] + H+ [cytosol] + Phosphate [cytosol] + Phosphatidylethanolamine (dihexadecanoyl, n-C16:0) [periplasm] | several | - | WP_092606582.1 or WP_092611419.1 | -
PE161abcpp: Phosphatidylethanolamine transport via ABC system (n-C16:1, periplasm) | ATP [cytosol] + H2O [cytosol] + Phosphatidylethanolamine (dihexadec-9enoyl, n-C16:1) [cytosol] => ADP [cytosol] + H+ [cytosol] + Phosphate [cytosol] + Phosphatidylethanolamine (dihexadec-9enoyl, n-C16:1) [periplasm] | several | - | WP_092606582.1 or WP_092611419.1 | -
PE180abcpp: Phosphatidylethanolamine transport via ABC system (n-C18:0, periplasm) | ATP [cytosol] + H2O [cytosol] + Phosphatidylethanolamine (dioctadecanoyl, n-C18:0) [cytosol] => ADP [cytosol] + H+ [cytosol] + Phosphate [cytosol] + Phosphatidylethanolamine (dioctadecanoyl, n-C18:0) [periplasm] | several | - | WP_092606582.1 or WP_092611419.1 | -
PE181abcpp: Phosphatidylethanolamine transport via ABC system (n-C18:1, periplasm) | ATP [cytosol] + H2O [cytosol] + Phosphatidylethanolamine (dioctadec-11-enoyl, n-C18:1) [cytosol] => ADP [cytosol] + H+ [cytosol] + Phosphate [cytosol] + Phosphatidylethanolamine (dioctadec-11-enoyl, n-C18:1) [periplasm] | several | - | WP_092606582.1 or WP_092611419.1 | -
PG120abcpp: Phosphatidylglycerol transport via ABC system (n-C12:0, periplasm) | ATP [cytosol] + H2O [cytosol] + Phosphatidylglycerol (didodecanoyl, n-C12:0) [cytosol] => ADP [cytosol] + H+ [cytosol] + Phosphate [cytosol] + Phosphatidylglycerol (didodecanoyl, n-C12:0) [periplasm] | several | - | WP_092611419.1 | -
PG140abcpp: Phosphatidylglycerol transport via ABC system (n-C14:0, periplasm) | ATP [cytosol] + H2O [cytosol] + Phosphatidylglycerol (ditetradecanoyl, n-C14:0) [cytosol] => ADP [cytosol] + H+ [cytosol] + Phosphate [cytosol] + Phosphatidylglycerol (ditetradecanoyl, n-C14:0) [periplasm] | several | - | WP_092611419.1 | -
PG141abcpp: Phosphatidylglycerol transport via ABC system (n-C14:1, periplasm) | ATP [cytosol] + H2O [cytosol] + Phosphatidylglycerol (ditetradec-7-enoyl, n-C14:1) [cytosol] => ADP [cytosol] + H+ [cytosol] + Phosphate [cytosol] + Phosphatidylglycerol (ditetradec-7-enoyl, n-C14:1) [periplasm] | several | - | WP_092611419.1 | -
PG160abcpp: Phosphatidylglycerol transport via ABC system (n-C16:0, periplasm) | ATP [cytosol] + H2O [cytosol] + Phosphatidylglycerol (dihexadecanoyl, n-C16:0) [cytosol] => ADP [cytosol] + H+ [cytosol] + Phosphate [cytosol] + Phosphatidylglycerol (dihexadecanoyl, n-C16:0) [periplasm] | several | - | WP_092611419.1 | -
PG161abcpp: Phosphatidylglycerol transport via ABC system (n-C16:1, periplasm) | ATP [cytosol] + H2O [cytosol] + Phosphatidylglycerol (dihexadec-9-enoyl, n-C16:1) [cytosol] => ADP [cytosol] + H+ [cytosol] + Phosphate [cytosol] + Phosphatidylglycerol (dihexadec-9-enoyl, n-C16:1) [periplasm] | several | - | WP_092611419.1 | -
PG180abcpp: Phosphatidylglycerol transport via ABC system (n-C18:0, periplasm) | ATP [cytosol] + H2O [cytosol] + Phosphatidylglycerol (dioctadecanoyl, n-C18:0) [cytosol] => ADP [cytosol] + H+ [cytosol] + Phosphate [cytosol] + Phosphatidylglycerol (dioctadecanoyl, n-C18:0) [periplasm] | several | - | WP_092611419.1 | -
PGP160abcpp: Phosphatidylglycerophosphate transport via ABC system (n-C16:0, periplasm) | ATP [cytosol] + H2O [cytosol] + Phosphatidylglycerophosphate (dihexadecanoyl, n-C16:0) [cytosol] => ADP [cytosol] + H+ [cytosol] + Phosphate [cytosol] + Phosphatidylglycerophosphate (dihexadecanoyl, n-C16:0) [periplasm] | several | - | WP_092606582.1 or WP_092611419.1 | -
PHEMEabcpp: Protoheme transport via ABC system (periplasm) | ATP [cytosol] + H2O [cytosol] + Protoheme [cytosol] => ADP [cytosol] + H+ [cytosol] + Phosphate [cytosol] + Protoheme [periplasm] | several | 3.6.3.41 | - | -
PPPNt2rpp: 3-phenylpropionate transport via proton symport, reversible (periplasm) | H+ [periplasm] + Phenylpropanoate [periplasm] <=> H+ [cytosol] + Phenylpropanoate [cytosol] | several | - | WP_092607047.1 | -
PROGLYabcpp: L-Prolinylglycine (Pro-Gly) transport via ABC system (periplasm) | ATP [cytosol] + H2O [cytosol] + L-Prolinylglycine [periplasm] => ADP [cytosol] + H+ [cytosol] + Phosphate [cytosol] + L-Prolinylglycine [cytosol] | several | - | WP_092605662.1 and WP_092605666.1 and WP_092606011.1 and WP_092609612.1 and WP_092610202.1 | -
PROt2rpp: L-proline reversible transport via proton symport (periplasm) | H+ [periplasm] + L-Proline [periplasm] <=> H+ [cytosol] + L-Proline [cytosol] | several | - | WP_092610088.1 | -
P_XYLtpp: P XYLtpp | P-methyltoluene [periplasm] <=> P-methyltoluene [cytosol] | several | - | - | -
RIBabcpp: D-ribose transport via ABC system (periplasm) | ATP [cytosol] + H2O [cytosol] + D-Ribose [periplasm] => ADP [cytosol] + H+ [cytosol] + Phosphate [cytosol] + D-Ribose [cytosol] | several | 3.6.3.17 | WP_092612961.1 or (WP_092608088.1 and WP_092608091.1 and WP_092608094.1 and WP_092608097.1) | -
SALCHS4abcpp: Salmochelin S4 transport via ABC system periplasm | ATP [cytosol] + H2O [cytosol] + Salmochelin-S4 [cytosol] => ADP [cytosol] + H+ [cytosol] + Phosphate [cytosol] + Salmochelin-S4 [periplasm] | several | - | WP_092607135.1 | -
SKMt2pp: Shikimate transport in via proton symport (periplasm) | H+ [periplasm] + Shikimate [periplasm] => H+ [cytosol] + Shikimate [cytosol] | several | - | WP_092606303.1 | -
TARTRDtpp: D Tartrate facilitated transport periplasm | D-tartrate [periplasm] <=> D-tartrate [cytosol] | several | - | - | -
UHBZ1t_pp: UHBZ1t LPAREN pp RPAREN | H+ [periplasm] + 4-Hydroxybenzoate [periplasm] <=> 4-Hydroxybenzoate [cytosol] + H+ [cytosol] | several | - | WP_092605658.1 | -
URAt2pp: Uracil transport in via proton symport (periplasm) | H+ [periplasm] + Uracil [periplasm] => H+ [cytosol] + Uracil [cytosol] | several | - | WP_092607003.1 | -
UREAtpp: Urea transport via facilitate diffusion (periplasm) | Urea [periplasm] <=> Urea [cytosol] | several | - | WP_092612777.1 | -
URIt2pp: Uridine transport in via proton symport (periplasm) | H+ [periplasm] + Uridine [periplasm] <=> H+ [cytosol] + Uridine [cytosol] | several | - | - | -
ARGabcpp: L-arginine transport via ABC system (periplasm) | ATP [cytosol] + H2O [cytosol] + L-Arginine [periplasm] => ADP [cytosol] + L-Arginine [cytosol] + H+ [cytosol] + Phosphate [cytosol] | several | 3.6.3.21 | - | -
ARGt3pp: L-arginine transport out via proton antiport (cytoplasm to periplasm) | L-Arginine [cytosol] + H+ [periplasm] => H+ [cytosol] + L-Arginine [periplasm] | several | - | WP_092611389.1 | -
ASO4rt2rpp: Arsenate reversible transport via symport (periplasm) | H+ [periplasm] + Arsenate [periplasm] <=> Arsenate [cytosol] + H+ [cytosol] | several | - | - | -
ASO4t4pp: Arsenate transporter via sodium antiport (periplasm) | Arsenate [cytosol] + Sodium [periplasm] => Sodium [cytosol] + Arsenate [periplasm] | several | - | WP_092606459.1 | -
DARBt2rpp: D-arabinose transport via proton symport (periplasm) | H+ [periplasm] + D Arabinose [periplasm] => H+ [cytosol] + D Arabinose [cytosol] | several | - | WP_092610314.1 | -
DARBt3ipp: D-arabinose transport via proton antiport (periplasm) | H+ [periplasm] + D Arabinose [cytosol] => H+ [cytosol] + D Arabinose [periplasm] | several | - | WP_092612623.1 | -
LYSt2pp: L-lysine transport in via proton symport (periplasm) | H+ [periplasm] + L-Lysine [periplasm] => H+ [cytosol] + L-Lysine [cytosol] | several | - | - | -
LYSt3pp: L-lysine transport out via proton antiport (cytoplasm to periplasm) | L-Lysine [cytosol] + H+ [periplasm] => H+ [cytosol] + L-Lysine [periplasm] | several | - | WP_092611389.1 | -
THRt2pp: L-threonine efflux transport via proton antiport (periplasm) | L-Threonine [cytosol] + H+ [periplasm] => H+ [cytosol] + L-Threonine [periplasm] | several | - | WP_092611212.1 | -
THRt2rpp: L-threonine reversible transport via proton symport (periplasm) | H+ [periplasm] + L-Threonine [periplasm] <=> H+ [cytosol] + L-Threonine [cytosol] | several | - | - | -

Genes: WP_092605658.1, WP_092605222.1, WP_092606015.1, WP_092606409.1, WP_092610803.1, WP_092605662.1, WP_092605666.1, WP_092606011.1, WP_092609612.1, WP_092610202.1, WP_092612232.1, WP_092608942.1, WP_092610314.1, WP_092611389.1, WP_092606459.1, WP_092613519.1, WP_092608773.1, WP_092610088.1, WP_092609873.1, WP_092609876.1, WP_092609879.1, WP_092612623.1, WP_092609895.1, WP_092613501.1, WP_092609268.1, WP_092605638.1, WP_092605664.1, WP_092609606.1, WP_092610607.1, WP_092607876.1, WP_092612896.1, WP_092611419.1, WP_092606582.1, WP_092607047.1, WP_092612961.1, WP_092608088.1, WP_092608091.1, WP_092608094.1, WP_092608097.1, WP_092607135.1, WP_092606303.1, WP_092611212.1, WP_092607003.1, WP_092612777.1